Organism: Dioscorea dumetorum
Source: MapMan bin assignment (PLAZA 5.0)

Genes assigned to this bin (1):
- DDU473G0192

MapMan bin: Cytoskeleton organisation > nuclear dynamics > nuclear movement > SUN-WIP cytoskeleton-nucleoskeleton-linker complex > outer nuclear envelope component WIP
Identifier: 20.4.2.1.2
Parent bin: Cytoskeleton organisation > nuclear dynamics > nuclear movement > SUN-WIP cytoskeleton-nucleoskeleton-linker complex
